One subsystem of Lelliottia_amnigena_S43_bc43__testmultiplegenomes_RAST_fbamodel_SEED_model (TheMEMOLab/SalmonMicrobialGenomeAtlas_SMGA), a genome-scale metabolic model of Lelliottia amnigena: 75 reactions and 78 genes.
The model file names no subsystems; reactions are grouped by the subsystem or pathway that their identifiers have in BiGG, VMH, KEGG or MetaCyc, so a group may be only a fragment of its pathway.

1. ATP:CMP phosphotransferase, EC 2.7.4.14, 2.7.4.25
   ATP + CMP + H+ <=> ADP + CDP  (cytosol_0)
   Genes: Lelliottia_amnigena_S43_bc43__testmultiplegenomes.RAST.CDS.6977

2. CDP phosphohydrolase, EC 3.6.1.5, 3.6.1.6
   H2O + CDP => Phosphate + CMP + 2 H+  (cytosol_0)
   Genes: Lelliottia_amnigena_S43_bc43__testmultiplegenomes.RAST.CDS.449 or Lelliottia_amnigena_S43_bc43__testmultiplegenomes.RAST.CDS.448

3. 2'-Deoxycytidine diphosphate:oxidized-thioredoxin 2'-oxidoreductase, EC 1.17.4.1
   CDP + trdrd => H2O + dCDP + trdox  (cytosol_0)
   Genes: (Lelliottia_amnigena_S43_bc43__testmultiplegenomes.RAST.CDS.3088 and (Lelliottia_amnigena_S43_bc43__testmultiplegenomes.RAST.CDS.3095 or Lelliottia_amnigena_S43_bc43__testmultiplegenomes.RAST.CDS.3093 or Lelliottia_amnigena_S43_bc43__testmultiplegenomes.RAST.CDS.3094) and (Lelliottia_amnigena_S43_bc43__testmultiplegenomes.RAST.CDS.3092 or Lelliottia_amnigena_S43_bc43__testmultiplegenomes.RAST.CDS.3089 or Lelliottia_amnigena_S43_bc43__testmultiplegenomes.RAST.CDS.3091 or Lelliottia_amnigena_S43_bc43__testmultiplegenomes.RAST.CDS.3090)) or (Lelliottia_amnigena_S43_bc43__testmultiplegenomes.RAST.CDS.1322 or Lelliottia_amnigena_S43_bc43__testmultiplegenomes.RAST.CDS.1321) or Lelliottia_amnigena_S43_bc43__testmultiplegenomes.RAST.CDS.1320

4. ATP dCDP phosphotransferase, EC 2.7.4.6
   ATP + dCDP <=> ADP + dCTP  (cytosol_0)
   Genes: Lelliottia_amnigena_S43_bc43__testmultiplegenomes.RAST.CDS.2766 or Lelliottia_amnigena_S43_bc43__testmultiplegenomes.RAST.CDS.2767

5. dCTP:cytidine 5'-phosphotransferase, EC 2.7.1.48
   dCTP + Cytidine <=> CMP + H+ + dCDP  (cytosol_0)
   Genes: Lelliottia_amnigena_S43_bc43__testmultiplegenomes.RAST.CDS.1094 or Lelliottia_amnigena_S43_bc43__testmultiplegenomes.RAST.CDS.1095

6. ATP dCMP phosphotransferase, EC 2.7.4.14, 2.7.4.25
   ATP + H+ + dCMP <=> ADP + dCDP  (cytosol_0)
   Genes: Lelliottia_amnigena_S43_bc43__testmultiplegenomes.RAST.CDS.6977

7. dCTP:uridine 5'-phosphotransferase, EC 2.7.1.48
   Uridine + dCTP <=> H+ + UMP + dCDP  (cytosol_0)
   Genes: Lelliottia_amnigena_S43_bc43__testmultiplegenomes.RAST.CDS.1095 or Lelliottia_amnigena_S43_bc43__testmultiplegenomes.RAST.CDS.1094

8. dATP:uridine 5'-phosphotransferase, EC 2.7.1.48
   dATP + Uridine <=> H+ + UMP + dADP  (cytosol_0)
   Genes: Lelliottia_amnigena_S43_bc43__testmultiplegenomes.RAST.CDS.1095 or Lelliottia_amnigena_S43_bc43__testmultiplegenomes.RAST.CDS.1094

9. Uridine 5'-monophosphate phosphohydrolase, EC 3.1.3.5
   H2O + UMP => Phosphate + Uridine  (cytosol_0)
   Genes: (Lelliottia_amnigena_S43_bc43__testmultiplegenomes.RAST.CDS.2740 or Lelliottia_amnigena_S43_bc43__testmultiplegenomes.RAST.CDS.4882) or (Lelliottia_amnigena_S43_bc43__testmultiplegenomes.RAST.CDS.6927 or Lelliottia_amnigena_S43_bc43__testmultiplegenomes.RAST.CDS.6928 or Lelliottia_amnigena_S43_bc43__testmultiplegenomes.RAST.CDS.6250)

10. dTTP:uridine 5'-phosphotransferase, EC 2.7.1.48
   Uridine + TTP => H+ + UMP + dTDP  (cytosol_0)
   Genes: Lelliottia_amnigena_S43_bc43__testmultiplegenomes.RAST.CDS.1094 or Lelliottia_amnigena_S43_bc43__testmultiplegenomes.RAST.CDS.1095

11. dGTP:uridine 5'-phosphotransferase, EC 2.7.1.48
   dGTP + Uridine <=> H+ + UMP + dGDP  (cytosol_0)
   Genes: Lelliottia_amnigena_S43_bc43__testmultiplegenomes.RAST.CDS.1095 or Lelliottia_amnigena_S43_bc43__testmultiplegenomes.RAST.CDS.1094

12. ATP UMP phosphotransferase, EC 2.7.4.14, 2.7.4.22, 2.7.4.4
   ATP + H+ + UMP <=> ADP + UDP  (cytosol_0)
   Genes: Lelliottia_amnigena_S43_bc43__testmultiplegenomes.RAST.CDS.5856

13. dUTP:uridine 5'-phosphotransferase, EC 2.7.1.48
   Uridine + dUTP <=> H+ + UMP + dUDP  (cytosol_0)
   Genes: Lelliottia_amnigena_S43_bc43__testmultiplegenomes.RAST.CDS.1095 or Lelliottia_amnigena_S43_bc43__testmultiplegenomes.RAST.CDS.1094

14. ITP:uridine 5'-phosphotransferase, EC 2.7.1.48
   ITP + Uridine <=> H+ + IDP + UMP  (cytosol_0)
   Genes: Lelliottia_amnigena_S43_bc43__testmultiplegenomes.RAST.CDS.1094 or Lelliottia_amnigena_S43_bc43__testmultiplegenomes.RAST.CDS.1095

15. ITP:cytidine 5'-phosphotransferase, EC 2.7.1.48
   ITP + Cytidine <=> CMP + H+ + IDP  (cytosol_0)
   Genes: Lelliottia_amnigena_S43_bc43__testmultiplegenomes.RAST.CDS.1094 or Lelliottia_amnigena_S43_bc43__testmultiplegenomes.RAST.CDS.1095

16. dUTP:cytidine 5'-phosphotransferase, EC 2.7.1.48
   dUTP + Cytidine <=> CMP + H+ + dUDP  (cytosol_0)
   Genes: Lelliottia_amnigena_S43_bc43__testmultiplegenomes.RAST.CDS.1094 or Lelliottia_amnigena_S43_bc43__testmultiplegenomes.RAST.CDS.1095

17. ATP dUDP phosphotransferase, EC 2.7.4.6
   ATP + dUDP <=> ADP + dUTP  (cytosol_0)
   Genes: Lelliottia_amnigena_S43_bc43__testmultiplegenomes.RAST.CDS.2767 or Lelliottia_amnigena_S43_bc43__testmultiplegenomes.RAST.CDS.2766

18. dUTP nucleotidohydrolase, EC 3.6.1.19, 3.6.1.23
   H2O + dUTP => PPi + 2 H+ + dUMP  (cytosol_0)
   Genes: Lelliottia_amnigena_S43_bc43__testmultiplegenomes.RAST.CDS.501 or Lelliottia_amnigena_S43_bc43__testmultiplegenomes.RAST.CDS.500

19. ATP dUMP phosphotransferase, EC 2.7.4.4, 2.7.4.9
   ATP + H+ + dUMP <=> ADP + dUDP  (cytosol_0)
   Genes: Lelliottia_amnigena_S43_bc43__testmultiplegenomes.RAST.CDS.7311 or Lelliottia_amnigena_S43_bc43__testmultiplegenomes.RAST.CDS.7312

20. 2 Deoxyuridine 5 monophosphate phosphohydrolase, EC 3.1.3.5
   H2O + dUMP => Phosphate + Deoxyuridine  (cytosol_0)
   Genes: (Lelliottia_amnigena_S43_bc43__testmultiplegenomes.RAST.CDS.6927 or Lelliottia_amnigena_S43_bc43__testmultiplegenomes.RAST.CDS.6928 or Lelliottia_amnigena_S43_bc43__testmultiplegenomes.RAST.CDS.6250) or (Lelliottia_amnigena_S43_bc43__testmultiplegenomes.RAST.CDS.2740 or Lelliottia_amnigena_S43_bc43__testmultiplegenomes.RAST.CDS.4882)

21. ATP:deoxyuridine 5'-phosphotransferase, EC 2.7.1.21
   ATP + Deoxyuridine => ADP + H+ + dUMP  (cytosol_0)
   Genes: Lelliottia_amnigena_S43_bc43__testmultiplegenomes.RAST.CDS.2244

22. 5,10-Methylenetetrahydrofolate:dUMP C-methyltransferase, EC 2.1.1.45
   5-10-Methylenetetrahydrofolate + dUMP => dTMP + Dihydrofolate  (cytosol_0)
   Genes: Lelliottia_amnigena_S43_bc43__testmultiplegenomes.RAST.CDS.3311 or Lelliottia_amnigena_S43_bc43__testmultiplegenomes.RAST.CDS.3310

23. Thymidylate 5'-phosphohydrolase, EC 3.1.3.35, 3.1.3.5
   H2O + dTMP => Phosphate + Thymidine  (cytosol_0)
   Genes: (Lelliottia_amnigena_S43_bc43__testmultiplegenomes.RAST.CDS.2740 or Lelliottia_amnigena_S43_bc43__testmultiplegenomes.RAST.CDS.4882) or (Lelliottia_amnigena_S43_bc43__testmultiplegenomes.RAST.CDS.6927 or Lelliottia_amnigena_S43_bc43__testmultiplegenomes.RAST.CDS.6928 or Lelliottia_amnigena_S43_bc43__testmultiplegenomes.RAST.CDS.6250)

24. thymidine phosphate deoxy alpha D ribosyltransferase, EC 2.4.2.2, 2.4.2.4
   Phosphate + Thymidine <=> Thymine + deoxyribose-1-phosphate  (cytosol_0)
   Genes: Lelliottia_amnigena_S43_bc43__testmultiplegenomes.RAST.CDS.5502

25. deoxyuridine:orthophosphate 2-deoxy-D-ribosyltransferase, EC 2.4.2.1, 2.4.2.23, 2.4.2.3
   Phosphate + Deoxyuridine <=> Uracil + deoxyribose-1-phosphate  (cytosol_0)
   Genes: Lelliottia_amnigena_S43_bc43__testmultiplegenomes.RAST.CDS.5505

26. UMP diphosphate phospho alpha D ribosyltransferase, EC 2.4.2.9
   Uracil + PRPP => PPi + H+ + UMP  (cytosol_0)
   Genes: Lelliottia_amnigena_S43_bc43__testmultiplegenomes.RAST.CDS.2731 or Lelliottia_amnigena_S43_bc43__testmultiplegenomes.RAST.CDS.2732

27. Uridine ribohydrolase, EC 3.2.2.3, 3.2.2.8
   H2O + Uridine <=> Uracil + D-Ribose  (cytosol_0)
   Genes: Lelliottia_amnigena_S43_bc43__testmultiplegenomes.RAST.CDS.6523

28. Uridine phosphate alpha D ribosyltransferase, EC 2.4.2.2, 2.4.2.3
   Phosphate + Uridine <=> Uracil + Ribose 1-phosphate  (cytosol_0)
   Genes: Lelliottia_amnigena_S43_bc43__testmultiplegenomes.RAST.CDS.4789

29. uracil FMNH2 oxygen oxidoreductase uracil hydroxylating ring opening, EC 1.14.99.46
   O2 + Uracil + FMNH2 => FMN + (2Z)-3-(carbamoylamino)prop-2-eneperoxoic acid  (cytosol_0)
   Genes: Lelliottia_amnigena_S43_bc43__testmultiplegenomes.RAST.CDS.7162 or Lelliottia_amnigena_S43_bc43__testmultiplegenomes.RAST.CDS.7164

30. (Z)-3-ureidoacrylate-peracid amidohydrolase, EC 3.5.1.-, 3.5.1.110
   H2O + (2Z)-3-(carbamoylamino)prop-2-eneperoxoic acid <=> H+ + Carbamate + (2Z)-3-aminoprop-2-eneperoxoic acid  (cytosol_0)
   Genes: Lelliottia_amnigena_S43_bc43__testmultiplegenomes.RAST.CDS.7161 or Lelliottia_amnigena_S43_bc43__testmultiplegenomes.RAST.CDS.7160

31. Ureidoacrylate amidohydrolase, EC 3.5.1.110
   H2O + (2Z)-3-(carbamoylamino)prop-2-enoate <=> H+ + Carbamate + (2Z)-3-aminoprop-2-enoate  (cytosol_0)
   Genes: Lelliottia_amnigena_S43_bc43__testmultiplegenomes.RAST.CDS.7160 or Lelliottia_amnigena_S43_bc43__testmultiplegenomes.RAST.CDS.7161

32. R09983, EC 3.5.1.-
   H2O + H+ + (2Z)-3-aminoprop-2-enoate => NH3 + 3-Oxopropanoate  (cytosol_0)
   Genes: Lelliottia_amnigena_S43_bc43__testmultiplegenomes.RAST.CDS.7158

33. 3 hydroxypropionate NADP plus oxidoreductase, EC 1.1.1.-, 1.1.1.298
   NADP + Hydracrylic acid <=> NADPH + H+ + 3-Oxopropanoate  (cytosol_0)
   Genes: Lelliottia_amnigena_S43_bc43__testmultiplegenomes.RAST.CDS.7156 or Lelliottia_amnigena_S43_bc43__testmultiplegenomes.RAST.CDS.8125

34. Cytidine ribohydrolase, EC 3.2.2.3, 3.2.2.8
   H2O + Cytidine <=> D-Ribose + Cytosine  (cytosol_0)
   Genes: Lelliottia_amnigena_S43_bc43__testmultiplegenomes.RAST.CDS.6523

35. Cytosine aminohydrolase, EC 3.5.4.1
   H2O + H+ + Cytosine => NH3 + Uracil  (cytosol_0)
   Genes: Lelliottia_amnigena_S43_bc43__testmultiplegenomes.RAST.CDS.4378 or Lelliottia_amnigena_S43_bc43__testmultiplegenomes.RAST.CDS.4379

36. Cytidine 5 monophosphate phosphoribohydrolase, EC 3.2.2.10
   H2O + CMP <=> ribose-5-phosphate + Cytosine  (cytosol_0)
   Genes: Lelliottia_amnigena_S43_bc43__testmultiplegenomes.RAST.CDS.3263 or Lelliottia_amnigena_S43_bc43__testmultiplegenomes.RAST.CDS.3266 or Lelliottia_amnigena_S43_bc43__testmultiplegenomes.RAST.CDS.3264 or Lelliottia_amnigena_S43_bc43__testmultiplegenomes.RAST.CDS.3265

37. ATP:thymidine 5'-phosphotransferase, EC 2.7.1.21
   ATP + Thymidine => ADP + H+ + dTMP  (cytosol_0)
   Genes: Lelliottia_amnigena_S43_bc43__testmultiplegenomes.RAST.CDS.2244

38. ATP:dTMP phosphotransferase, EC 2.7.4.12, 2.7.4.13, 2.7.4.9
   ATP + H+ + dTMP <=> ADP + dTDP  (cytosol_0)
   Genes: Lelliottia_amnigena_S43_bc43__testmultiplegenomes.RAST.CDS.7311 or Lelliottia_amnigena_S43_bc43__testmultiplegenomes.RAST.CDS.7312

39. ATP dTDP phosphotransferase, EC 2.7.4.6
   ATP + dTDP <=> ADP + TTP  (cytosol_0)
   Genes: Lelliottia_amnigena_S43_bc43__testmultiplegenomes.RAST.CDS.2767 or Lelliottia_amnigena_S43_bc43__testmultiplegenomes.RAST.CDS.2766

40. dTTP:cytidine 5'-phosphotransferase, EC 2.7.1.48
   TTP + Cytidine => CMP + H+ + dTDP  (cytosol_0)
   Genes: Lelliottia_amnigena_S43_bc43__testmultiplegenomes.RAST.CDS.1095 or Lelliottia_amnigena_S43_bc43__testmultiplegenomes.RAST.CDS.1094

41. dGTP:cytidine 5'-phosphotransferase, EC 2.7.1.48
   dGTP + Cytidine <=> CMP + H+ + dGDP  (cytosol_0)
   Genes: Lelliottia_amnigena_S43_bc43__testmultiplegenomes.RAST.CDS.1095 or Lelliottia_amnigena_S43_bc43__testmultiplegenomes.RAST.CDS.1094

42. UTP:uridine 5'-phosphotransferase, EC 2.7.1.48
   UTP + Uridine => UDP + H+ + UMP  (cytosol_0)
   Genes: Lelliottia_amnigena_S43_bc43__testmultiplegenomes.RAST.CDS.1094 or Lelliottia_amnigena_S43_bc43__testmultiplegenomes.RAST.CDS.1095

43. GTP:uridine 5'-phosphotransferase, EC 2.7.1.48
   GTP + Uridine => GDP + H+ + UMP  (cytosol_0)
   Genes: Lelliottia_amnigena_S43_bc43__testmultiplegenomes.RAST.CDS.1095 or Lelliottia_amnigena_S43_bc43__testmultiplegenomes.RAST.CDS.1094

44. ATP:uridine 5'-phosphotransferase, EC 2.7.1.48
   ATP + Uridine => ADP + H+ + UMP  (cytosol_0)
   Genes: Lelliottia_amnigena_S43_bc43__testmultiplegenomes.RAST.CDS.1095 or Lelliottia_amnigena_S43_bc43__testmultiplegenomes.RAST.CDS.1094

45. dATP:cytidine 5'-phosphotransferase, EC 2.7.1.48
   dATP + Cytidine <=> CMP + H+ + dADP  (cytosol_0)
   Genes: Lelliottia_amnigena_S43_bc43__testmultiplegenomes.RAST.CDS.1094 or Lelliottia_amnigena_S43_bc43__testmultiplegenomes.RAST.CDS.1095

46. dCTP aminohydrolase, EC 3.5.4.13
   H2O + H+ + dCTP => NH3 + dUTP  (cytosol_0)
   Genes: Lelliottia_amnigena_S43_bc43__testmultiplegenomes.RAST.CDS.1093

47. NADPH oxidized thioredoxin oxidoreductase, EC 1.6.4.5, 1.8.1.9
   NADPH + H+ + trdox <=> NADP + trdrd  (cytosol_0)
   Genes: Lelliottia_amnigena_S43_bc43__testmultiplegenomes.RAST.CDS.6943

48. 2 Deoxyuridine 5 triphosphate oxydized thioredoxin 2 oxidoreductase, EC 1.17.4.2
   CTP + trdrd => H2O + dCTP + trdox  (cytosol_0)
   Genes: Lelliottia_amnigena_S43_bc43__testmultiplegenomes.RAST.CDS.5318 or Lelliottia_amnigena_S43_bc43__testmultiplegenomes.RAST.CDS.5316 or Lelliottia_amnigena_S43_bc43__testmultiplegenomes.RAST.CDS.5319 or Lelliottia_amnigena_S43_bc43__testmultiplegenomes.RAST.CDS.5317

49. 2 Deoxyuridine 5 triphosphate oxydized thioredoxin 2 oxidoreductase, EC 1.17.4.2
   UTP + trdrd => H2O + dUTP + trdox  (cytosol_0)
   Genes: Lelliottia_amnigena_S43_bc43__testmultiplegenomes.RAST.CDS.5317 or Lelliottia_amnigena_S43_bc43__testmultiplegenomes.RAST.CDS.5318 or Lelliottia_amnigena_S43_bc43__testmultiplegenomes.RAST.CDS.5319 or Lelliottia_amnigena_S43_bc43__testmultiplegenomes.RAST.CDS.5316

50. 2 Deoxyuridine 5 diphosphate oxidized thioredoxin 2 oxidoreductase, EC 1.17.4.1
   UDP + trdrd => H2O + dUDP + trdox  (cytosol_0)
   Genes: ((Lelliottia_amnigena_S43_bc43__testmultiplegenomes.RAST.CDS.3095 or Lelliottia_amnigena_S43_bc43__testmultiplegenomes.RAST.CDS.3093 or Lelliottia_amnigena_S43_bc43__testmultiplegenomes.RAST.CDS.3094) and (Lelliottia_amnigena_S43_bc43__testmultiplegenomes.RAST.CDS.3092 or Lelliottia_amnigena_S43_bc43__testmultiplegenomes.RAST.CDS.3090 or Lelliottia_amnigena_S43_bc43__testmultiplegenomes.RAST.CDS.3089 or Lelliottia_amnigena_S43_bc43__testmultiplegenomes.RAST.CDS.3091) and Lelliottia_amnigena_S43_bc43__testmultiplegenomes.RAST.CDS.3088) or (Lelliottia_amnigena_S43_bc43__testmultiplegenomes.RAST.CDS.1322 or Lelliottia_amnigena_S43_bc43__testmultiplegenomes.RAST.CDS.1321) or Lelliottia_amnigena_S43_bc43__testmultiplegenomes.RAST.CDS.1320

51. ATP CDP phosphotransferase, EC 2.7.4.6
   ATP + CDP <=> ADP + CTP  (cytosol_0)
   Genes: Lelliottia_amnigena_S43_bc43__testmultiplegenomes.RAST.CDS.2766 or Lelliottia_amnigena_S43_bc43__testmultiplegenomes.RAST.CDS.2767

52. CTP aminohydrolase, EC 3.5.4.13
   H2O + CTP + H+ => NH3 + UTP  (cytosol_0)
   Genes: Lelliottia_amnigena_S43_bc43__testmultiplegenomes.RAST.CDS.1093

53. Uridine triphosphate pyrophosphohydrolase, EC 3.6.1.19, 3.6.1.8
   H2O + UTP => PPi + 2 H+ + UMP  (cytosol_0)
   Genes: Lelliottia_amnigena_S43_bc43__testmultiplegenomes.RAST.CDS.3235 or Lelliottia_amnigena_S43_bc43__testmultiplegenomes.RAST.CDS.3234

54. UTP L glutamine amido ligase ADP forming, EC 6.3.4.2
   H2O + ATP + L-Glutamine + UTP => ADP + Phosphate + L-Glutamate + CTP + 2 H+  (cytosol_0)
   Genes: Lelliottia_amnigena_S43_bc43__testmultiplegenomes.RAST.CDS.3233 or Lelliottia_amnigena_S43_bc43__testmultiplegenomes.RAST.CDS.3232

55. CTP diphosphohydrolase diphosphate forming, EC 3.6.1.-, 3.6.1.65, 3.6.1.8
   H2O + CTP => PPi + CMP + 2 H+  (cytosol_0)
   Genes: Lelliottia_amnigena_S43_bc43__testmultiplegenomes.RAST.CDS.3234 or Lelliottia_amnigena_S43_bc43__testmultiplegenomes.RAST.CDS.3235

56. UTP:ammonia ligase(ADP-forming), EC 6.3.4.2
   ATP + NH3 + UTP => ADP + Phosphate + CTP + 2 H+  (cytosol_0)
   Genes: Lelliottia_amnigena_S43_bc43__testmultiplegenomes.RAST.CDS.3232 or Lelliottia_amnigena_S43_bc43__testmultiplegenomes.RAST.CDS.3233

57. UTP:cytidine 5'-phosphotransferase, EC 2.7.1.48
   UTP + Cytidine => UDP + CMP + H+  (cytosol_0)
   Genes: Lelliottia_amnigena_S43_bc43__testmultiplegenomes.RAST.CDS.1095 or Lelliottia_amnigena_S43_bc43__testmultiplegenomes.RAST.CDS.1094

58. ATP UDP phosphotransferase, EC 2.7.4.6
   ATP + UDP <=> ADP + UTP  (cytosol_0)
   Genes: Lelliottia_amnigena_S43_bc43__testmultiplegenomes.RAST.CDS.2767 or Lelliottia_amnigena_S43_bc43__testmultiplegenomes.RAST.CDS.2766

59. ATP 2 deoxy 5 hydroxymethylcytidine 5 diphosphate phosphotransferase, EC 2.7.4.6
   ATP + 2'-Deoxy-5-hydroxymethylcytidine-5'-diphosphate => ADP + 2'-Deoxy-5-hydroxymethylcytidine-5'-triphosphate  (cytosol_0)
   Genes: Lelliottia_amnigena_S43_bc43__testmultiplegenomes.RAST.CDS.2766 or Lelliottia_amnigena_S43_bc43__testmultiplegenomes.RAST.CDS.2767

60. 2'-Deoxycytidine 5'-monophosphate phosphohydrolase, EC 3.1.3.-, 3.1.3.5
   H2O + dCMP => Phosphate + Deoxycytidine  (cytosol_0)
   Genes: (Lelliottia_amnigena_S43_bc43__testmultiplegenomes.RAST.CDS.6928 or Lelliottia_amnigena_S43_bc43__testmultiplegenomes.RAST.CDS.6927 or Lelliottia_amnigena_S43_bc43__testmultiplegenomes.RAST.CDS.6250) or (Lelliottia_amnigena_S43_bc43__testmultiplegenomes.RAST.CDS.2740 or Lelliottia_amnigena_S43_bc43__testmultiplegenomes.RAST.CDS.4882)

61. Deoxycytidine aminohydrolase, EC 3.5.4.14, 3.5.4.5
   H2O + H+ + Deoxycytidine => NH3 + Deoxyuridine  (cytosol_0)
   Genes: Lelliottia_amnigena_S43_bc43__testmultiplegenomes.RAST.CDS.1222 or Lelliottia_amnigena_S43_bc43__testmultiplegenomes.RAST.CDS.1220 or Lelliottia_amnigena_S43_bc43__testmultiplegenomes.RAST.CDS.1219 or Lelliottia_amnigena_S43_bc43__testmultiplegenomes.RAST.CDS.1221

62. UDP glucose glucophosphohydrolase, EC 3.6.1.45, 3.6.1.8, 3.6.1.9
   H2O + UDP-glucose => 2 H+ + Glucose-1-phosphate + UMP  (cytosol_0)
   Genes: Lelliottia_amnigena_S43_bc43__testmultiplegenomes.RAST.CDS.6250

63. Orotidine 5 phosphate diphosphate phospho alpha D ribosyl transferase, EC 2.4.2.10
   PRPP + Orotate => PPi + H+ + Orotidylic acid  (cytosol_0)
   Genes: Lelliottia_amnigena_S43_bc43__testmultiplegenomes.RAST.CDS.505 or Lelliottia_amnigena_S43_bc43__testmultiplegenomes.RAST.CDS.504

64. orotidine 5 phosphate carboxy lyase UMP forming, EC 4.1.1.23
   H+ + Orotidylic acid => CO2 + UMP  (cytosol_0)
   Genes: Lelliottia_amnigena_S43_bc43__testmultiplegenomes.RAST.CDS.2065 or Lelliottia_amnigena_S43_bc43__testmultiplegenomes.RAST.CDS.2064

65. (S)-Dihydroorotate amidohydrolase, EC 3.5.2.3
   H2O + S-Dihydroorotate <=> H+ + N-Carbamoyl-L-aspartate  (cytosol_0)
   Genes: Lelliottia_amnigena_S43_bc43__testmultiplegenomes.RAST.CDS.7260 or Lelliottia_amnigena_S43_bc43__testmultiplegenomes.RAST.CDS.7261

66. 2',3'-Cyclic CMP 3'-nucleotidohydrolase, EC 3.1.4.16
   H2O + 2',3'-Cyclic CMP => H+ + 3'-CMP  (cytosol_0)
   Genes: Lelliottia_amnigena_S43_bc43__testmultiplegenomes.RAST.CDS.5197

67. Cytidine-5'-monophosphate phosphohydrolase, EC 3.1.3.5, 3.1.3.91
   H2O + CMP => Phosphate + Cytidine  (cytosol_0)
   Genes: (Lelliottia_amnigena_S43_bc43__testmultiplegenomes.RAST.CDS.4882 or Lelliottia_amnigena_S43_bc43__testmultiplegenomes.RAST.CDS.2740) or (Lelliottia_amnigena_S43_bc43__testmultiplegenomes.RAST.CDS.6250 or Lelliottia_amnigena_S43_bc43__testmultiplegenomes.RAST.CDS.6927 or Lelliottia_amnigena_S43_bc43__testmultiplegenomes.RAST.CDS.6928)

68. GTP:cytidine 5'-phosphotransferase, EC 2.7.1.-, 2.7.1.48
   GTP + Cytidine => GDP + CMP + H+  (cytosol_0)
   Genes: Lelliottia_amnigena_S43_bc43__testmultiplegenomes.RAST.CDS.1095 or Lelliottia_amnigena_S43_bc43__testmultiplegenomes.RAST.CDS.1094

69. ATP:cytidine 5'-phosphotransferase, EC 2.7.1.-, 2.7.1.213, 2.7.1.48
   ATP + Cytidine => ADP + CMP + H+  (cytosol_0)
   Genes: Lelliottia_amnigena_S43_bc43__testmultiplegenomes.RAST.CDS.1094 or Lelliottia_amnigena_S43_bc43__testmultiplegenomes.RAST.CDS.1095

70. Cytidine aminohydrolase, EC 3.5.4.5
   H2O + H+ + Cytidine => NH3 + Uridine  (cytosol_0)
   Genes: Lelliottia_amnigena_S43_bc43__testmultiplegenomes.RAST.CDS.1220 or Lelliottia_amnigena_S43_bc43__testmultiplegenomes.RAST.CDS.1222 or Lelliottia_amnigena_S43_bc43__testmultiplegenomes.RAST.CDS.1219 or Lelliottia_amnigena_S43_bc43__testmultiplegenomes.RAST.CDS.1221

71. 2',3'-Cyclic UMP 3'-nucleotidohydrolase, EC 3.1.4.16
   H2O + 2',3'-Cyclic UMP => H+ + 3'-UMP  (cytosol_0)
   Genes: Lelliottia_amnigena_S43_bc43__testmultiplegenomes.RAST.CDS.5197

72. 5-Methylcytosine aminohydrolase, EC 3.5.4.1
   H2O + H+ + 5-Methylcytosine => NH3 + Thymine  (cytosol_0)
   Genes: Lelliottia_amnigena_S43_bc43__testmultiplegenomes.RAST.CDS.4379 or Lelliottia_amnigena_S43_bc43__testmultiplegenomes.RAST.CDS.4378

73. UDP phosphohydrolase, EC 3.6.1.5, 3.6.1.6
   H2O + UDP => Phosphate + 2 H+ + UMP  (cytosol_0)
   Genes: Lelliottia_amnigena_S43_bc43__testmultiplegenomes.RAST.CDS.449 or Lelliottia_amnigena_S43_bc43__testmultiplegenomes.RAST.CDS.448

74. hydrogen carbonate L glutamine amido ligase ADP forming carbamate phosphorylating, EC 6.3.5.5
   H2O + 2 ATP + L-Glutamine + H2CO3 => 2 ADP + Phosphate + L-Glutamate + 2 H+ + Carbamoylphosphate  (cytosol_0)
   Genes: Lelliottia_amnigena_S43_bc43__testmultiplegenomes.RAST.CDS.5580 and Lelliottia_amnigena_S43_bc43__testmultiplegenomes.RAST.CDS.5581

75. Carbamoyl-phosphate:L-aspartate carbamoyltransferase, EC 2.1.3.2
   L-Aspartate + Carbamoylphosphate => Phosphate + H+ + N-Carbamoyl-L-aspartate  (cytosol_0)
   Genes: (Lelliottia_amnigena_S43_bc43__testmultiplegenomes.RAST.CDS.5352 or Lelliottia_amnigena_S43_bc43__testmultiplegenomes.RAST.CDS.5350 or Lelliottia_amnigena_S43_bc43__testmultiplegenomes.RAST.CDS.5351) or (Lelliottia_amnigena_S43_bc43__testmultiplegenomes.RAST.CDS.5349 or Lelliottia_amnigena_S43_bc43__testmultiplegenomes.RAST.CDS.5348)

Subsystem: Pyrimidine metabolism